MapMan bin: Carbohydrate metabolism > starch metabolism
Species: Populus trichocarpa
Database: MapMan bin assignment (PLAZA 5.0)
Identifier: 3.2
Parent bin: Carbohydrate metabolism
Child terms with annotated genes: Carbohydrate metabolism > starch metabolism > granule initiation (5); Carbohydrate metabolism > starch metabolism > biosynthesis (26); Carbohydrate metabolism > starch metabolism > degradation (34)

Carbohydrate metabolism > starch metabolism > granule initiation (5):
LOC18100145, LOC18102348, LOC7469078, LOC7471600, LOC7472974

Carbohydrate metabolism > starch metabolism > biosynthesis (26):
LOC112326438, LOC7456025, LOC7461813, LOC7470001, LOC7455034, LOC7476777, LOC7469083, LOC7494695, LOC7491408, LOC7479050, LOC18100061, LOC7487835, LOC18106371, LOC7490462, LOC7482159, LOC7464543, LOC7487520, LOC18099383, LOC7477625, LOC7455379, LOC7465604, LOC7456364, LOC7495978, LOC7465541, LOC7485483,
LOC7479731

Carbohydrate metabolism > starch metabolism > degradation (34):
LOC18095314 LOC18096774 LOC18096911 LOC18097490 LOC18097611 LOC18099475 LOC18101334 LOC18101689 LOC18102525 LOC18104895 LOC18107014 LOC18109585 LOC7453571 LOC7454257 LOC7456959 LOC7458898 LOC7463047 LOC7463479 LOC7465619 LOC7467181 LOC7467891 LOC7468447 LOC7475438 LOC7479637 LOC7481498
LOC7481544 LOC7488583 LOC7492387 LOC7494080 LOC7494685 LOC7494763 LOC7496305 LOC7496870 LOC7496889
